Organism: Mus musculus (translated from human by orthology)
Evidence: text mining, prediction, high-throughput screens or automatic expansion of pathway diagrams; not curated as such by hand

Text-mined or predicted regulation:
Csnk1e acts on [this gene product] [NetworKIN; PMID 17570479]
Transcription factors without a cited paper, each regulates transcription of [this gene product]: Ets1 [PAZAR, DoRothEA confidence D]; Foxa1 [HOCOMOCO, JASPAR, PAZAR, DoRothEA confidence C]; Sox9 [ReMap, DoRothEA confidence D]
Phosphorylation at Ser578 by Csnk1e [KEA; PMID 17570479]
Phosphorylation at Ser613 by Csnk1e [KEA; PMID 17570479]
Phosphorylation at Ser621 by Csnk1e [KEA; PMID 17570479]

Target: Htatsf1
Identifier: Q8BGC0
Protein name: 17S U2 SnRNP complex component HTATSF1